EMBL GEMs Mycobacterium setense DSM 45070: Inorganic Ion Transport and Metabolism
Organism: Mycobacterium setense DSM 45070
26 reactions and 16 genes.
The model file names no subsystems; reactions are grouped by the subsystem or pathway that their identifiers have in BiGG, VMH, KEGG or MetaCyc, so a group may be only a fragment of its pathway.

- Calcium [cytosol] + H+ [periplasm] → H+ [cytosol] + Calcium [periplasm]. Calcium (Ca+2) transport out via proton antiport (periplasm), encoded by WP_039378583.1.
- Cadmium [periplasm] → Cadmium [cytosol]. Cadmium (+2) transport in via permease (no H+), no gene assigned.
- H+ [cytosol] + 2 Chloride [periplasm] → 2 Chloride [cytosol] + H+ [periplasm]. Chloride transport out via proton antiport (2:1) (periplasm), encoded by WP_039381570.1.
- ATP [cytosol] + Co2+ [cytosol] + H2O [cytosol] → ADP [cytosol] + H+ [cytosol] + Phosphate [cytosol] + Co2+ [periplasm]. Cobalt (Co+2) ABC transporter (periplasm), encoded by WP_039381781.1.
- Enterochelin + UDPglucose → H+ + UDP + Enterobactin monoglycosylated in the cytosol. Glycosyl transferase, encoded by WP_052235607.1.
- UDPglucose + Enterobactin monoglycosylated → H+ + UDP + Salmochelin-S4 in the cytosol. Glycosyl transferase, encoded by WP_052235607.1.
- Reduced FMN + Isethionic acid + O2 → FMN + Glycolaldehyde + H+ + H2O + Sulfite in the cytosol. FMNH2-dependent monooxygenase (EC 1.14.14.5), encoded by WP_039379117.1.
- Reduced FMN + Methanesulfonate + O2 → Formaldehyde + FMN + H+ + H2O + Sulfite in the cytosol. FMNH2-dependent monooxygenase (methanesulfonate) (EC 1.14.14.5), encoded by WP_039379117.1.
- Ethanesulfonate + Reduced FMN + O2 → Acetaldehyde + FMN + H+ + H2O + Sulfite in the cytosol. FMNH2-dependent monooxygenase (ethanesulfonate), encoded by WP_039379117.1.
- Butanesulfonate + Reduced FMN + O2 → Butanal + FMN + H+ + H2O + Sulfite in the cytosol. FMNH2-dependent monooxygenase (butanesulfonate) (EC 1.14.14.5), encoded by WP_039379117.1.
- Reduced FMN + O2 + Sulfoacetate → FMN + Glyoxylate + H+ + H2O + Sulfite in the cytosol. FMNH2-dependent monooxygenase (sulfoacetate), encoded by WP_039379117.1.
- ATP [cytosol] + H2O [cytosol] + Fe2+ [periplasm] → ADP [cytosol] + Fe2+ [cytosol] + H+ [cytosol] + Phosphate [cytosol]. Iron (II) transport via ABC system (periplasm), encoded by WP_039380754.1 or WP_039381126.1 or WP_039381848.1.
- Fe2+ [periplasm] + H+ [periplasm] → Fe2+ [cytosol] + H+ [cytosol]. Iron (II) transport in via proton symport (periplasm), encoded by WP_039325110.1.
- Enterochelin [periplasm] + H+ [periplasm] → H+ [cytosol] + Enterochelin [extracellular space]. Enterochelin transport (secretion periplasm), no gene assigned.
- ATP [cytosol] + H2O [cytosol] + Magnesium [periplasm] → ADP [cytosol] + H+ [cytosol] + Magnesium [cytosol] + Phosphate [cytosol]. Magnesium (Mg+2) ABC transporter (ubtake, periplasm) (EC 3.6.3.2), encoded by WP_039377529.1 or WP_039381988.1.
- ATP [cytosol] + H2O [cytosol] + Molybdate [periplasm] → ADP [cytosol] + H+ [cytosol] + Molybdate [cytosol] + Phosphate [cytosol]. Molybdate transport via ABC system (periplasm) (EC 3.6.3.29), no gene assigned.
- Sodium [cytosol] + 2 H+ [periplasm] → 2 H+ [cytosol] + Sodium [periplasm]. Sodium proton antiporter (H:NA is 2) (periplasm), encoded by WP_039379306.1.
- Sodium [cytosol] + H+ [periplasm] → H+ [cytosol] + Sodium [periplasm]. Sodium transport out via proton antiport (cytoplasm to periplasm), encoded by WP_039378540.1 or WP_082017651.1.
- Ammonium [periplasm] ⇌ Ammonium [cytosol]. Ammonia reversible transport (periplasm), spontaneous (no gene).
- H+ [periplasm] + Salmochelin-S4 [periplasm] → H+ [cytosol] + Salmochelin-S4 [extracellular space]. Salmochelin S4 transport secretion periplasm, no gene assigned.
- H+ [periplasm] + Sulfate [periplasm] → H+ [cytosol] + Sulfate [cytosol]. Sulfate transport in via proton symport (periplasm to cytoplasm), no gene assigned.
- Zinc [periplasm] → Zinc [cytosol]. Zinc transport in via permease (no H+), no gene assigned.
- H+ [periplasm] + Potassium [periplasm] → H+ [cytosol] + Potassium [cytosol]. Potassium transport in via proton symport (periplasm), encoded by WP_039378450.1 or WP_052235739.1.
- Potassium [cytosol] + H+ [periplasm] → H+ [cytosol] + Potassium [periplasm]. Potassium transport out via proton antiport (periplasm), encoded by WP_082017651.1.
- ATP [cytosol] + H2O [cytosol] + Nickel [cytosol] → ADP [cytosol] + H+ [cytosol] + Phosphate [cytosol] + Nickel [periplasm]. Nickle (Ni+2) ABC transporter (periplasm) (EC 3.6.3.24), no gene assigned.
- ATP [cytosol] + H2O [cytosol] + Nickel [periplasm] → ADP [cytosol] + H+ [cytosol] + Nickel [cytosol] + Phosphate [cytosol]. Nickel transport via ABC system (uptake, periplasm) (EC 3.6.3.24), encoded by WP_039381988.1.